Protein lipoylation via endogenous pathway in Thauera linaloolentis 47Lol = DSM 12138

Class: Protein modification. Proteins placed by automatic annotation (unreviewed entries).

Sub-pathway: protein N(6)-(lipoyl)lysine from octanoyl-[acyl-carrier-protein]
Step 1 of 2: lipoyl(octanoyl) transferase (EC 2.3.1.181). Genes: lipB (C666_16130, N6YS86)
  octanoyl-[ACP] + L-lysyl-[protein] = N(6)-octanoyl-L-lysyl-[protein] + holo-[ACP] + H(+) [RHEA:17665]
Step 2 of 2: lipoyl synthase (EC 2.8.1.8). Genes: lipA (C666_16125, N6YRR3)
  [[Fe-S] cluster scaffold protein carrying a second [4Fe-4S](2+) cluster] + N(6)-octanoyl-L-lysyl-[protein] + 2 oxidized [2Fe-2S]-[ferredoxin] + 2 S-adenosyl-L-methionine + 4 H(+) = [[Fe-S] cluster scaffold protein] + N(6)-[(R)-dihydrolipoyl]-L-lysyl-[protein] + 4 Fe(3+) + 2 hydrogen sulfide + 2 5'-deoxyadenosine + 2 L-methionine + 2 reduced [2Fe-2S]-[ferredoxin] [RHEA:16585]
